LPS lipid A biosynthesis in Bacteroides faecichinchillae

Class: Bacterial outer membrane biogenesis. Proteins placed by automatic annotation (unreviewed entries).

Member: UDP-3-O-(3-hydroxymyristoyl)glucosamine N-acyltransferase (EC 2.3.1.191). Genes: lpxD (SAMN05444349_108130, A0A1M4XMC2)
  a UDP-3-O-[(3R)-3-hydroxyacyl]-alpha-D-glucosamine + a (3R)-hydroxyacyl-[ACP] = a UDP-2-N,3-O-bis[(3R)-3-hydroxyacyl]-alpha-D-glucosamine + holo-[ACP] + H(+) [RHEA:53836]
